Organism: Oryza meyeriana var. granulata

Inferred computationally, by protein orthology, from the curated rice pathway; names of forms and residue numbers follow that pathway's proteins.

Steps in order:

(1) 5-oxoprolinase (ATP-hydrolysing)
Inputs: OPRO + H2O + ATP
Outputs: L-Glu + Pi + ADP
Location: cytosol
Enzyme or catalyst: Homologues of Putative 5-oxoprolinase (LOC_Os01g73514), 5-oxoprolinase (ATP-hydrolyzing) activity (EC 3.5.2.9)
Where:
  OPRO = 5-oxo-L-prolinate
  L-Glu = L-glutamate(1-)
  Homologues of Putative 5-oxoprolinase (LOC_Os01g73514) = any of GrLcomp98145_c0_seq1, GrLcomp108996_c0_seq1
Next: step 2

(2) Glutamate--cysteine ligase
Inputs: L-Cys + L-Glu + ATP
Outputs: gGluCys + Pi + ADP
Location: cytosol
Enzyme or catalyst: Homologues of glutamate--cysteine ligase (LOC_OS05G03820.1), glutamate-cysteine ligase activity (EC 6.3.2.2)
Where:
  L-Cys = L-cysteine zwitterion
  gGluCys = L-gamma-glutamyl-L-cysteinate(1-)
  Homologues of glutamate--cysteine ligase (LOC_OS05G03820.1) = any of GrLcomp82343_c0_seq1, GrLcomp88587_c0_seq1, GrLcomp97524_c0_seq1, GrLcomp84375_c0_seq1
Next: step 3

(3) glutathione synthetase
Inputs: gGluCys + ATP + Gly
Outputs: GSH + Pi + ADP
Location: cytosol
Enzyme or catalyst: Homologues of glutathione synthetase (LOC_OS12G34380.1), glutathione synthase activity (EC 6.3.2.3)
Where:
  Gly = glycine zwitterion
  GSH = glutathionate(1-)
  Homologues of glutathione synthetase (LOC_OS12G34380.1) = any of GrLcomp102143_c0_seq2, GrLcomp102143_c0_seq4, GrLcomp95766_c0_seq2, GrLcomp95766_c0_seq1, GrLcomp102143_c0_seq1, GrLcomp75779_c0_seq1, GrLcomp102143_c0_seq3, GrLcomp88679_c0_seq1

Genes (14): GrLcomp102143_c0_seq1, GrLcomp102143_c0_seq2, GrLcomp102143_c0_seq3, GrLcomp102143_c0_seq4, GrLcomp108996_c0_seq1, GrLcomp75779_c0_seq1, GrLcomp82343_c0_seq1, GrLcomp84375_c0_seq1, GrLcomp88587_c0_seq1, GrLcomp88679_c0_seq1, GrLcomp95766_c0_seq1, GrLcomp95766_c0_seq2, GrLcomp97524_c0_seq1, GrLcomp98145_c0_seq1

These steps make up the pathway: Gamma-glutamyl cycle
Plant Reactome R-OGR-1119342

Part of: Cofactor biosyntheses